Organism: Paracoccus onubensis. Proteins placed by automatic annotation (unreviewed entries).

Sub-pathway: betaine aldehyde from choline (cytochrome c reductase route)
Step 1 of 1: choline dehydrogenase (EC 1.1.99.1). Genes: betA (D3P04_20210, A0A418SNC0)
  choline + A = betaine aldehyde + AH2 [RHEA:17433]

Not placed at a step:
Other members. Genes: betI (D3P04_20200, A0A418SNC2)

Pathway: betaine biosynthesis via choline pathway (amine and polyamine biosynthesis) in Paracoccus onubensis.
